A KEGG organism pathway
Organism: Corynebacterium rouxii (Prokaryotes > Bacteria > Actinomycetota > Corynebacterium)
Derived from the reference map by orthology, which does not show that the pathway is active here.
Only part of this genome's gene assignments is listed here.

## Reaction sequence 1 (genes listed for only part of it)
1. L-Aspartate => 4-Phospho-L-aspartate. ATP + L-Aspartate <=> ADP + 4-Phospho-L-aspartate (R00480, EC 2.7.2.4). Catalysed by aspartate kinase: FRC0190_00275.
2. 4-Phospho-L-aspartate => L-Aspartate 4-semialdehyde. L-Aspartate 4-semialdehyde + Orthophosphate + NADP+ <=> 4-Phospho-L-aspartate + NADPH + H+ (R02291, EC 1.2.1.11). Catalysed by aspartate-semialdehyde dehydrogenase: FRC0190_00277.
3. L-Aspartate 4-semialdehyde <=> L-Homoserine. L-Homoserine + NAD+ <=> L-Aspartate 4-semialdehyde + NADH + H+ (R01773, EC 1.1.1.3). Catalysed by homoserine dehydrogenase: FRC0190_00998. Alternatively: L-Homoserine + NADP+ <=> L-Aspartate 4-semialdehyde + NADPH + H+ (R01775, EC 1.1.1.3). Catalysed by homoserine dehydrogenase: FRC0190_00998.
4. L-Homoserine <=> O-Succinyl-L-homoserine. Succinyl-CoA + L-Homoserine <=> CoA + O-Succinyl-L-homoserine (R01777, EC 2.3.1.46). Catalysed by homoserine O-acetyltransferase/O-succinyltransferase: FRC0190_00631.
5. O-Succinyl-L-homoserine => L-Cystathionine. O-Succinyl-L-homoserine + L-Cysteine <=> L-Cystathionine + Succinate (R03260, EC 2.5.1.48). Catalysed by cystathionine gamma-synthase: FRC0190_01826.
6. From the product of step 3: L-Homoserine => O-Phospho-L-homoserine. ATP + L-Homoserine <=> ADP + O-Phospho-L-homoserine (R01771, EC 2.7.1.39). Catalysed by homoserine kinase: FRC0190_00999.
7. O-Phospho-L-homoserine => L-Cystathionine. Reaction R13363.
8. L-Cystathionine => L-Homocysteine. L-Cystathionine + H2O <=> L-Homocysteine + Ammonia + Pyruvate (R01286, EC 4.4.1.13). Catalysed by cysteine-S-conjugate beta-lyase: FRC0190_01762.
9. L-Homocysteine => L-Methionine. 5-Methyltetrahydrofolate + L-Homocysteine <=> Tetrahydrofolate + L-Methionine (R00946, EC 2.1.1.13). Catalysed by 5-methyltetrahydrofolate--homocysteine methyltransferase: FRC0190_01234. Alternatively: 5-Methyltetrahydropteroyltri-L-glutamate + L-Homocysteine <=> Tetrahydropteroyltri-L-glutamate + L-Methionine (R04405, EC 2.1.1.14). Catalysed by 5-methyltetrahydropteroyltriglutamate--homocysteine methyltransferase: FRC0190_02204.

## Reaction sequence 2
1. L-Serine <=> O-Acetyl-L-serine. L-Serine + Acetyl-CoA <=> O-Acetyl-L-serine + CoA (R00586, EC 2.3.1.30). Catalysed by serine O-acetyltransferase: FRC0190_01932.
2. O-Acetyl-L-serine + Hydrogen sulfide => L-Cysteine. O-Acetyl-L-serine + Hydrogen sulfide <=> L-Cysteine + Acetate (R00897, EC 2.5.1.47). Catalysed by cysteine synthase: FRC0190_01931.

## Reaction sequence 3 (genes listed for only part of it)
1. L-Methionine => S-Adenosyl-L-methionine. Orthophosphate + Diphosphate + S-Adenosyl-L-methionine <=> ATP + L-Methionine + H2O (R00177, EC 2.5.1.6). Catalysed by S-adenosylmethionine synthetase: FRC0190_01360.
2. S-Adenosyl-L-methionine => S-Adenosyl-L-homocysteine. S-Adenosyl-L-methionine + DNA cytosine <=> S-Adenosyl-L-homocysteine + 5-Methylcytosine in DNA (R04858, EC 2.1.1.37). Catalysed by DNA (cytosine-5)-methyltransferase 1: dcm (FRC0190_00977).
3. S-Adenosyl-L-homocysteine => L-Homocysteine. S-Adenosyl-L-homocysteine + H2O <=> Adenosine + L-Homocysteine (R00192, EC 3.13.2.1). Catalysed by adenosylhomocysteinase: FRC0190_00689.
4. L-Serine + L-Homocysteine => L-Cystathionine. Reaction R01290.

## Further reactions
* 5'-Methylthioadenosine => S-Methyl-5-thio-D-ribose 1-phosphate. 5'-Methylthioadenosine + Orthophosphate <=> Adenine + S-Methyl-5-thio-D-ribose 1-phosphate (R01402, EC 2.4.2.28). Catalysed by purine-nucleoside/S-methyl-5'-thioadenosine phosphorylase / adenosine deaminase: FRC0190_01617.
* Methanethiol => L-Methionine. O-Acetyl-L-homoserine + Methanethiol <=> L-Methionine + Acetate (R00651, EC 2.5.1.49). Catalysed by O-acetylhomoserine (thiol)-lyase: FRC0190_00638.
* L-Homoserine => O-Acetyl-L-homoserine. Acetyl-CoA + L-Homoserine <=> CoA + O-Acetyl-L-homoserine (R01776, EC 2.3.1.31). Catalysed by homoserine O-acetyltransferase/O-succinyltransferase: FRC0190_00631.
* O-Acetyl-L-homoserine => L-Homocysteine. O-Acetyl-L-homoserine + Hydrogen sulfide <=> L-Homocysteine + Acetate (R01287, EC 2.5.1.49). Catalysed by O-acetylhomoserine (thiol)-lyase: FRC0190_00638.
* O-Acetyl-L-homoserine => L-Homocysteine. O-Acetyl-L-homoserine + Thiosulfate + Thioredoxin + H+ <=> L-Homocysteine + Sulfite + Thioredoxin disulfide + Acetate (R02026). Catalysed by cystathionine gamma-synthase: FRC0190_01826; O-acetylhomoserine (thiol)-lyase: FRC0190_00638.
* O-Acetyl-L-homoserine => L-Cystathionine. O-Acetyl-L-homoserine + L-Cysteine <=> L-Cystathionine + Acetate (R03217, EC 2.5.1.48). Catalysed by cystathionine gamma-synthase: FRC0190_01826.
* O-Succinyl-L-homoserine => 2-Oxobutanoate. O-Succinyl-L-homoserine + H2O <=> 2-Oxobutanoate + Succinate + Ammonia (R00999, EC 2.5.1.48). Catalysed by cystathionine gamma-synthase: FRC0190_01826.
* 2-Oxobutanoate <=> (S)-2-Aminobutanoate. (S)-2-Aminobutanoate + 2-Oxoglutarate <=> 2-Oxobutanoate + L-Glutamate (R10991, EC 2.6.1.42). Catalysed by branched-chain amino acid aminotransferase: FRC0190_01660.
* O-Succinyl-L-homoserine => L-Homocysteine. O-Succinyl-L-homoserine + Hydrogen sulfide <=> L-Homocysteine + Succinate (R01288, EC 2.5.1.48). Catalysed by cystathionine gamma-synthase: FRC0190_01826.
* L-Cysteine <=> Pyruvate. L-Cysteine + H2O <=> Hydrogen sulfide + Pyruvate + Ammonia (R00782, EC 4.4.1.13). Catalysed by cysteine-S-conjugate beta-lyase: FRC0190_01762.
* Mercaptopyruvate => 3-Mercaptolactate. 3-Mercaptolactate + NAD+ <=> Mercaptopyruvate + NADH + H+ (R03104, EC 1.1.1.27). Catalysed by L-lactate dehydrogenase: FRC0190_00440, FRC0190_02280.
* Mercaptopyruvate => Pyruvate. Mercaptopyruvate + Thioredoxin <=> Hydrogen sulfide + Pyruvate + Thioredoxin disulfide (R03105, EC 2.8.1.2). Catalysed by thiosulfate/3-mercaptopyruvate sulfurtransferase: FRC0190_00658, FRC0190_02131.
* L-Cystine => Thiocysteine. L-Cystine + H2O <=> Pyruvate + Ammonia + Thiocysteine (R02408, EC 4.4.1.13). Catalysed by cysteine-S-conjugate beta-lyase: FRC0190_01762.
* L-Serine => Dehydroalanine. L-Serine <=> Dehydroalanine + H2O (R00590, EC 4.3.1.17). Catalysed by L-serine dehydratase: FRC0190_00508, FRC0190_01394.
* O-Phospho-L-serine <=> 3-Phosphonooxypyruvate. O-Phospho-L-serine + 2-Oxoglutarate <=> 3-Phosphonooxypyruvate + L-Glutamate (R04173, EC 2.6.1.52). Catalysed by phosphoserine aminotransferase: FRC0190_00772.
* 3-Phosphonooxypyruvate <=> 3-Phospho-D-glycerate. 3-Phospho-D-glycerate + NAD+ <=> 3-Phosphonooxypyruvate + NADH + H+ (R01513, EC 1.1.1.95). Catalysed by D-3-phosphoglycerate dehydrogenase / 2-oxoglutarate reductase: FRC0190_01066.
* O-Phospho-L-serine => L-Cysteine. O-Phospho-L-serine + Hydrogen sulfide <=> L-Cysteine + Orthophosphate (R07274, EC 2.5.1.47). Catalysed by cysteine synthase: FRC0190_01931.
* (2R)-3-Sulfolactate <=> 3-Sulfopyruvate. (2R)-3-Sulfolactate + NAD+ <=> 3-Sulfopyruvate + NADH + H+ (R07136, EC 1.1.1.37). Catalysed by malate dehydrogenase: FRC0190_01812.

The pathway described above: Cysteine and methionine metabolism - Corynebacterium rouxii
KEGG pathway crf00270
Class: Metabolism > Amino acid metabolism

Cysteine and methionine are sulfur-containing amino acids. Cysteine is synthesized from serine through different pathways in different organism groups. In bacteria and plants, cysteine is converted from serine (via acetylserine) by transfer of hydrogen sulfide. In animals, methionine-derived homocysteine is used as sulfur source and its condensation product with serine (cystathionine) is converted to cysteine. Cysteine is metabolized to pyruvate in multiple routes. Methionine is an essential amino acid, which animals cannot synthesize. In bacteria and plants, methionine is synthesized from aspartate. S-Adenosylmethionine (SAM), synthesized from methionine and ATP, is a methyl group donor in many important transfer reactions including DNA methylation for regulation of gene expression. SAM may also be used to regenerate methionine in the methionine salvage pathway.

## Modules complete in this genome
* Cysteine biosynthesis, serine => cysteine (M00021)
* Methionine biosynthesis, aspartate => homoserine => methionine (M00017)
